Organism: Zoysia japonica ssp. nagirizaki
Source: MapMan bin assignment (PLAZA 5.0)

Pre-assembly (11):
Zjn_sc00001.1.g11820.1.sm.mkhc, Zjn_sc00002.1.g15860.1.sm.mkhc, Zjn_sc00004.1.g13600.1.sm.mkhc, Zjn_sc00005.1.g05180.1.es.mkhc, Zjn_sc00006.1.g07440.1.cf.mkhc, Zjn_sc00009.1.g01360.1.am.mk, Zjn_sc00017.1.g00250.1.sm.mk, Zjn_sc00041.1.g01520.1.sm.mkhc, Zjn_sc00043.1.g01690.1.sm.mkhc, Zjn_sc00088.1.g02220.1.am.mkhc, Zjn_sc00090.1.g00520.1.sm.mkhc

Transamidase complex (6):
Zjn_sc00007.1.g08540.1.sm.mkhc, Zjn_sc00029.1.g02440.1.am.mkhc, Zjn_sc00047.1.g02930.1.sm.mkhc, Zjn_sc00022.1.g05020.1.sm.mkhc, Zjn_sc00009.1.g03340.1.sm.mkhc, Zjn_sc00038.1.g01440.1.sm.mkhc

MapMan bin: Protein modification > lipidation > glycophosphatidylinositol (GPI) anchor addition
Identifier: 18.3.4
Parent bin: Protein modification > lipidation
Child terms with annotated genes: Protein modification > lipidation > glycophosphatidylinositol (GPI) anchor addition > GPI pre-assembly (11); Protein modification > lipidation > glycophosphatidylinositol (GPI) anchor addition > GPI transamidase complex (6)
